L-homocysteine biosynthesis in Theobroma cacao

Class: Amino-acid biosynthesis. Proteins placed by automatic annotation (unreviewed entries).

Sub-pathway: L-homocysteine from S-adenosyl-L-homocysteine
Step 1 of 1: adenosylhomocysteinase (EC 3.13.2.1). Genes: TCM_020226 (A0A061ELA5), TCM_014537 (A0A061FZM0)
  S-adenosyl-L-homocysteine + H2O = L-homocysteine + adenosine [RHEA:21708]
